Oxidative phosphorylation in Primorskyibacter flagellatus

Class: Energy metabolism. Proteins placed by automatic annotation (unreviewed entries).

Member: cytochrome-c oxidase (EC 7.1.1.9). Genes: SAMN06295998_10243 (A0A1W1ZNY1), SAMN06295998_1047 (A0A1W2BG73), SAMN06295998_107107 (A0A1W2CD95)
  4 Fe(II)-[cytochrome c] + O2 + 8 H(+)(in) = 4 Fe(III)-[cytochrome c] + 2 H2O + 4 H(+)(out) [RHEA:11436]
Other members. Genes: SAMN06295998_10246 (A0A1W1ZNW4), SAMN06295998_107110 (A0A1W2CE36)
